L-isoleucine biosynthesis in Euzebyella marina

Class: Amino-acid biosynthesis. Proteins placed by automatic annotation (unreviewed entries).

Sub-pathway: 2-oxobutanoate from L-threonine
Step 1 of 1: threonine ammonia-lyase (EC 4.3.1.19). Genes: ilvA (D1013_12810, A0A3G2L7L8)
  L-threonine = 2-oxobutanoate + NH4(+) [RHEA:22108]

Sub-pathway: L-isoleucine from 2-oxobutanoate
Step 1 of 4: acetolactate synthase (EC 2.2.1.6). Genes: ilvB (D1013_12835, A0A3G2L7I6), ilvN (D1013_12820, A0A3G2L7M5)
  2 pyruvate + H(+) = (2S)-2-acetolactate + CO2 [RHEA:25249]
Step 2 of 4: ketol-acid reductoisomerase (NADP(+)) (EC 1.1.1.86); ketol-acid reductoisomerase [NAD(P)(+)] (EC 1.1.1.383). Genes: ilvC (D1013_12815, A0A3G2L7E9)
  (2R)-2,3-dihydroxy-3-methylbutanoate + NADP(+) = (2S)-2-acetolactate + NADPH + H(+) [RHEA:22068]
  (2R,3R)-2,3-dihydroxy-3-methylpentanoate + NADP(+) = (S)-2-ethyl-2-hydroxy-3-oxobutanoate + NADPH + H(+) [RHEA:13493]
Step 3 of 4: dihydroxy-acid dehydratase (EC 4.2.1.9). Genes: ilvD (D1013_12840, A0A3G2L7F2)
  (2R)-2,3-dihydroxy-3-methylbutanoate = 3-methyl-2-oxobutanoate + H2O [RHEA:24809]
  (2R,3R)-2,3-dihydroxy-3-methylpentanoate = (S)-3-methyl-2-oxopentanoate + H2O [RHEA:27694]
Step 4 of 4: branched-chain-amino-acid transaminase (EC 2.6.1.42). Genes: D1013_16070 (A0A3G2L944)
  L-isoleucine + 2-oxoglutarate = (S)-3-methyl-2-oxopentanoate + L-glutamate [RHEA:24801]
  L-valine + 2-oxoglutarate = 3-methyl-2-oxobutanoate + L-glutamate [RHEA:24813]
  L-leucine + 2-oxoglutarate = 4-methyl-2-oxopentanoate + L-glutamate [RHEA:18321]
